Organism: Solanum lycopersicum
Source: MapMan bin assignment (MapMan store resource 539)

Genes assigned to this bin (2):
- LOC101266384 (RNA polymerase II C-terminal domain phosphatase-like 1)
- LOC101250435 (RNA polymerase II C-terminal domain phosphatase-like 2)

MapMan bin: Chromatin organisation > DNA methylation > RNA-independent DNA methylation > BAH-PHD-CPL chromatin silencing regulator complex > phosphatase component (CPL)
Identifier: 12.5.2.7.3
Parent bin: Chromatin organisation > DNA methylation > RNA-independent DNA methylation > BAH-PHD-CPL chromatin silencing regulator complex
